EMBL GEMs Psychroserpens damuponensis JCM 17632: Nucleotide Salvage Pathway
Organism: Psychroserpens damuponensis JCM 17632
92 reactions and 47 genes.
The model file names no subsystems; reactions are grouped by the subsystem or pathway that their identifiers have in BiGG, VMH, KEGG or MetaCyc, so a group may be only a fragment of its pathway.

1. Adenylate kinase, EC 2.7.4.3
   AMP + ATP <-> 2 ADP  (cytosol)
   Genes: WP_084203382.1

2. Adentylate kinase (GTP), EC 2.7.4.4
   AMP + GTP <-> ADP + GDP  (cytosol)
   Genes: WP_084203382.1 or WP_084203453.1

3. Adenylate cyclase, EC 4.6.1.1
   ATP -> CAMP + Diphosphate  (cytosol)
   Genes: WP_084203438.1

4. 3',5'-cyclic-nucleotide phosphodiesterase, EC 3.1.4.53
   CAMP + H2O -> AMP + H+  (cytosol)
   Genes: WP_040280005.1

5. Ap4A synthetase, EC 2.7.7
   2 ATP + H+ -> P1,P4-Bis(5'-adenosyl) tetraphosphate + Diphosphate  (cytosol)
   Genes: WP_040281155.1

6. Ap4A hydrolase, EC 3.6.1.41
   P1,P4-Bis(5'-adenosyl) tetraphosphate + H2O -> 2 ADP + 2 H+  (cytosol)

7. ATP amine hydrolysis (spontaneous), EC 3.5.4.18
   ATP + H+ + H2O -> ITP + Ammonium  (cytosol)
   Genes: none (spontaneous)

8. Adentylate kinase (ITP)
   AMP + ITP <-> ADP + IDP  (cytosol)
   Genes: WP_084203382.1

9. Nucleoside-triphosphatase (ITP), EC 3.6.1.5
   H2O + ITP -> H+ + IDP + Phosphate  (cytosol)
   Genes: WP_040281212.1

10. Nucleoside triphosphate pyrophosphorylase (itp), EC 3.6.1.8
   H2O + ITP -> H+ + IMP + Diphosphate  (cytosol)
   Genes: WP_040279860.1 or WP_040282364.1

11. 5'-nucleotidase (IMP), EC 3.1.3.5
   H2O + IMP -> Inosine + Phosphate  (cytosol)
   Genes: WP_040279969.1 or WP_040281458.1

12. Purine-nucleoside phosphorylase (Inosine), EC 2.4.2.15
   Inosine + Phosphate <-> Hypoxanthine + Alpha-D-Ribose 1-phosphate  (cytosol)
   Genes: WP_040278125.1 or WP_040280225.1 or WP_040281970.1

13. Hypoxanthine dehydrogenase, EC 1.17.1.4
   H2O + Hypoxanthine + NAD+ -> H+ + NADH + Xanthine  (cytosol)
   Genes: WP_052467049.1 or WP_084203427.1 or (WP_040280212.1 and WP_084203426.1)

14. Purine-nucleoside phosphorylase (Xanthosine), EC 2.4.2.1
   Phosphate + Xanthosine <-> Alpha-D-Ribose 1-phosphate + Xanthine  (cytosol)
   Genes: WP_040278125.1 or WP_040280225.1

15. Purine-nucleoside phosphorylase (Adenosine), EC 2.4.2.1
   Adenosine + Phosphate <-> Adenine + Alpha-D-Ribose 1-phosphate  (cytosol)
   Genes: WP_040278125.1 or WP_040280225.1 or WP_040281970.1

16. Adenine deaminase, EC 3.5.4.2
   Adenine + H+ + H2O -> Hypoxanthine + Ammonium  (cytosol)
   Genes: WP_040278841.1 or WP_040280069.1

17. Purine-nucleoside phosphorylase (Deoxyinosine), EC 2.4.2.4
   Deoxyinosine + Phosphate <-> 2-Deoxy-D-ribose 1-phosphate + Hypoxanthine  (cytosol)
   Genes: WP_040278125.1 or WP_040280225.1 or WP_040281970.1

18. Deoxyuridine phosphorylase, EC 2.4.2.4
   Deoxyuridine + Phosphate <-> 2-Deoxy-D-ribose 1-phosphate + Uracil  (cytosol)
   Genes: WP_040278125.1 or WP_040280225.1 or WP_040281970.1

19. Purine-nucleoside phosphorylase (Deoxyadenosine), EC 2.4.2.1
   Deoxyadenosine + Phosphate <-> 2-Deoxy-D-ribose 1-phosphate + Adenine  (cytosol)
   Genes: WP_040278125.1 or WP_040280225.1 or WP_040281970.1

20. Purine-nucleoside phosphorylase (Deoxyguanosine), EC 2.4.2.4
   Deoxyguanosine + Phosphate <-> 2-Deoxy-D-ribose 1-phosphate + Guanine  (cytosol)
   Genes: WP_040278125.1 or WP_040280225.1 or WP_040281970.1

21. Guanine deaminase, EC 3.5.4.3
   Guanine + H+ + H2O -> Ammonium + Xanthine  (cytosol)
   Genes: WP_040280210.1

22. Xanthine dehydrogenase, EC 1.17.1.4
   H2O + NAD+ + Xanthine -> H+ + NADH + Urate  (cytosol)
   Genes: WP_052467049.1 or WP_084203427.1 or (WP_040280212.1 and WP_084203426.1)

23. Purine-nucleoside phosphorylase (Guanosine), EC 2.4.2.15
   Guanosine + Phosphate <-> Guanine + Alpha-D-Ribose 1-phosphate  (cytosol)
   Genes: WP_040278125.1 or WP_040280225.1 or WP_040281970.1

24. Uracil phosphoribosyltransferase, EC 2.4.2.9
   5-Phospho-alpha-D-ribose 1-diphosphate + Uracil -> Diphosphate + UMP  (cytosol)
   Genes: WP_040278622.1 or WP_040279631.1 or WP_040279913.1

25. 5'-nucleotidase (UMP), EC 3.1.3.5
   H2O + UMP -> Phosphate + Uridine  (cytosol)
   Genes: WP_040278761.1 or WP_040279968.1 or WP_040279969.1 or WP_040281458.1

26. Uridine kinase  ATPUridine, EC 2.7.1.48
   ATP + Uridine -> ADP + H+ + UMP  (cytosol)
   Genes: WP_040279089.1

27. UMP kinase, EC 2.7.4.4
   ATP + UMP <-> ADP + UDP  (cytosol)
   Genes: WP_040278618.1 or WP_040279275.1

28. Uridine kinase (GTP:Uridine), EC 2.7.1.48
   GTP + Uridine -> GDP + H+ + UMP  (cytosol)
   Genes: WP_040279089.1

29. Cytidylate kinase (CMP), EC 2.7.4.25
   ATP + CMP <-> ADP + CDP  (cytosol)
   Genes: WP_040278618.1

30. Nucleoside-diphosphate kinase (ATP:CDP), EC 2.7.4.6
   ATP + CDP <-> ADP + CTP  (cytosol)
   Genes: WP_040279055.1

31. Nucleoside-triphosphatase (CTP), EC 3.6.1.5
   CTP + H2O -> CDP + H+ + Phosphate  (cytosol)
   Genes: WP_040281212.1

32. Pyruvate kinase(4), EC 2.7.1.40
   CDP + H+ + Phosphoenolpyruvate -> CTP + Pyruvate  (cytosol)
   Genes: WP_040279482.1

33. Nucleoside triphosphate pyrophosphorylase (ctp), EC 3.6.1.8
   CTP + H2O -> CMP + H+ + Diphosphate  (cytosol)
   Genes: WP_040279860.1

34. Ribonucleoside triphosphate reductase  CTP, EC 1.17.4.2
   CTP + Reduced thioredoxin -> DCTP + H2O + Oxidized thioredoxin  (cytosol)
   Genes: WP_040279902.1

35. Nucleoside-diphosphate kinase (ATP:dCDP), EC 2.7.4.6
   ATP + DCDP <-> ADP + DCTP  (cytosol)
   Genes: WP_040279055.1

36. Nucleoside triphosphate pyrophosphorylase (dctp), EC 3.6.1.65
   DCTP + H2O -> DCMP + H+ + Diphosphate  (cytosol)
   Genes: WP_040279860.1

37. Cytidylate kinase (dCMP), EC 2.7.4.25
   ATP + DCMP <-> ADP + DCDP  (cytosol)
   Genes: WP_040278618.1

38. 5'-nucleotidase (dCMP), EC 3.1.3.89
   DCMP + H2O -> Deoxycytidine + Phosphate  (cytosol)
   Genes: WP_040279968.1 or WP_040281458.1

39. Deoxycytidine deaminase, EC 3.5.4.5
   Deoxycytidine + H+ + H2O -> Deoxyuridine + Ammonium  (cytosol)
   Genes: WP_040282824.1

40. Deoxyuridine kinase (ATP:Deoxyuridine), EC 2.7.1.21
   ATP + Deoxyuridine -> ADP + DUMP + H+  (cytosol)
   Genes: WP_040279516.1

41. 5'-nucleotidase (dUMP), EC 3.1.3.89
   DUMP + H2O -> Deoxyuridine + Phosphate  (cytosol)
   Genes: WP_040278761.1 or WP_040279968.1 or WP_040281458.1

42. Thymidylate synthase, EC 2.1.1.45
   DUMP + 5,10-Methylenetetrahydrofolate -> 7,8-Dihydrofolate + DTMP  (cytosol)
   Genes: WP_040281260.1

43. DTMP kinase, EC 2.7.4.9
   ATP + DTMP <-> ADP + DTDP  (cytosol)

44. Nucleoside-diphosphate kinase (ATP:dTDP), EC 2.7.4.6
   ATP + DTDP <-> ADP + DTTP  (cytosol)
   Genes: WP_040279055.1

45. Nucleoside triphosphate pyrophosphorylase (dttp), EC 3.6.1.19
   DTTP + H2O -> DTMP + H+ + Diphosphate  (cytosol)
   Genes: WP_040279860.1

46. 5'-nucleotidase (dTMP), EC 3.1.3.89
   DTMP + H2O -> Phosphate + Thymidine  (cytosol)
   Genes: WP_040278761.1 or WP_040279968.1 or WP_040281458.1

47. Thymidine kinase (ATP:thymidine), EC 2.7.1.21
   ATP + Thymidine -> ADP + DTMP + H+  (cytosol)
   Genes: WP_040279516.1

48. Uridylate kinase (dUMP), EC 2.7.4.9
   ATP + DUMP <-> ADP + DUDP  (cytosol)
   Genes: WP_040278618.1 or WP_040279275.1

49. Nucleoside-diphosphate kinase (ATP:dUDP), EC 2.7.4.6
   ATP + DUDP <-> ADP + DUTP  (cytosol)
   Genes: WP_040279055.1

50. DUTP diphosphatase, EC 3.6.1.23
   DUTP + H2O -> DUMP + H+ + Diphosphate  (cytosol)
   Genes: WP_040279648.1 or WP_040279860.1

51. Ribonucleoside-triphosphate reductase (CTP) (flavodoxin)
   CTP + Flavodoxin (reduced) - obsolete -> DCTP + H2O + Flavodoxin (oxidized) - obsolete  (cytosol)

52. Ribonucleoside-diphosphate reductase (CDP), EC 1.17.4.1
   CDP + Reduced thioredoxin -> DCDP + H2O + Oxidized thioredoxin  (cytosol)
   Genes: WP_040280391.1 or WP_052466983.1

53. Diguanylate cyclase
   2 GTP -> 2 Diphosphate + Cyclic diguanosine monophosphate  (cytosol)
   Genes: WP_040279823.1 or WP_040279986.1 or WP_040280786.1 or WP_052467150.1 or WP_084203419.1

54. GTP amine hydrolysis (spontaneous)
   GTP + H+ + H2O -> Ammonium + XTP  (cytosol)
   Genes: none (spontaneous)

55. Nucleoside triphosphate pyrophosphorylase (xtp), EC 3.6.1.66
   H2O + XTP -> H+ + Diphosphate + Xanthosine 5'-phosphate  (cytosol)
   Genes: WP_040282364.1

56. 5'-nucleotidase (XMP), EC 3.1.3.5
   H2O + Xanthosine 5'-phosphate -> Phosphate + Xanthosine  (cytosol)
   Genes: WP_040279968.1 or WP_040279969.1 or WP_040281458.1

57. Linear diguanylate phosphodiesterase
   H2O + 5-Phosphoguanylyl(3->5)guanosine -> 2 GMP + H+  (cytosol)

58. Guanylate kinase (GMP:ATP), EC 2.7.4.8
   ATP + GMP <-> ADP + GDP  (cytosol)
   Genes: WP_084203453.1

59. 5'-nucleotidase (GMP), EC 3.1.3.5
   GMP + H2O -> Guanosine + Phosphate  (cytosol)
   Genes: WP_040279968.1 or WP_040279969.1 or WP_040281458.1

60. Nucleoside-diphosphate kinase (ATP:GDP), EC 2.7.4.6
   ATP + GDP <-> ADP + GTP  (cytosol)
   Genes: WP_040279055.1

61. Nucleoside-diphosphate kinase (ATP:UDP), EC 2.7.4.6
   ATP + UDP <-> ADP + UTP  (cytosol)
   Genes: WP_040279055.1

62. Nucleoside triphosphate pyrophosphorylase (utp), EC 3.6.1.8
   H2O + UTP -> H+ + Diphosphate + UMP  (cytosol)
   Genes: WP_040279860.1

63. Ribonucleoside triphosphate reductase  UTP, EC 1.17.4.2
   Reduced thioredoxin + UTP -> DUTP + H2O + Oxidized thioredoxin  (cytosol)
   Genes: WP_040279902.1

64. Nicotinate-nucleotide adenylyltransferase, EC 2.7.7.18
   ATP + H+ + Nicotinate D-ribonucleotide <-> Deamino-NAD+ + Diphosphate  (cytosol)
   Genes: WP_040280592.1

65. 5'-nucleotidase (CMP), EC 3.1.3.91
   CMP + H2O -> Cytidine + Phosphate  (cytosol)
   Genes: WP_040279968.1 or WP_040279969.1 or WP_040281458.1

66. Cytidine deaminase, EC 3.5.4.5
   Cytidine + H+ + H2O -> Ammonium + Uridine  (cytosol)
   Genes: WP_040282824.1

67. ATP:cytidine 5'-phosphotransferase, EC 2.7.1.48
   ATP + Cytidine -> ADP + CMP + H+  (cytosol)
   Genes: WP_040279089.1

68. Cytidine kinase (GTP), EC 2.7.1.48
   Cytidine + GTP -> CMP + GDP + H+  (cytosol)
   Genes: WP_040279089.1

69. 5'-nucleotidase (AMP), EC 3.1.3.5
   AMP + H2O -> Adenosine + Phosphate  (cytosol)
   Genes: WP_040279968.1 or WP_040279969.1 or WP_040281458.1

70. Adenosine kinase, EC 2.7.1.74
   Adenosine + ATP -> ADP + AMP + H+  (cytosol)
   Genes: WP_040279490.1 or WP_040281248.1 or WP_084203382.1

71. Nucleoside-triphosphatase (GTP), EC 3.6.5.6
   GTP + H2O -> GDP + H+ + Phosphate  (cytosol)
   Genes: WP_040281212.1

72. Nucleoside triphosphate pyrophosphorylase (gtp), EC 3.6.1.8
   GTP + H2O -> GMP + H+ + Diphosphate  (cytosol)
   Genes: WP_040279860.1

73. Nucleoside triphosphate pyrophosphorylase (atp), EC 3.6.1.8
   ATP + H2O -> AMP + H+ + Diphosphate  (cytosol)
   Genes: WP_040279860.1

74. Pyruvate kinase(2), EC 2.7.1.40
   H+ + Phosphoenolpyruvate + UDP -> Pyruvate + UTP  (cytosol)
   Genes: WP_040279482.1

75. Pyruvate kinase(3), EC 2.7.1.40
   GDP + H+ + Phosphoenolpyruvate -> GTP + Pyruvate  (cytosol)
   Genes: WP_040279482.1

76. Ribonucleoside-diphosphate reductase (ADP), EC 1.17.4.1
   ADP + Reduced thioredoxin -> DADP + H2O + Oxidized thioredoxin  (cytosol)
   Genes: WP_040280391.1 or WP_052466983.1

77. Deoxyadenylate kinase, EC 2.7.4.3
   ATP + DAMP <-> ADP + DADP  (cytosol)
   Genes: WP_040279848.1 or WP_084203382.1

78. Nucleoside-diphosphate kinase (ATP:dADP), EC 2.7.4.6
   ATP + DADP <-> ADP + DATP  (cytosol)
   Genes: WP_040279055.1

79. DATP amine hydrolysis (spontaneous)
   DATP + H+ + H2O -> DITP + Ammonium  (cytosol)
   Genes: none (spontaneous)

80. Nucleoside triphosphate pyrophosphorylase (ditp), EC 3.6.1.66
   DITP + H2O -> DIMP + H+ + Diphosphate  (cytosol)
   Genes: WP_040279860.1 or WP_040282364.1

81. 5'-nucleotidase (dIMP)
   DIMP + H2O -> Deoxyinosine + Phosphate  (cytosol)

82. Nucleoside triphosphate pyrophosphorylase (datp), EC 3.6.1.19
   DATP + H2O -> DAMP + H+ + Diphosphate  (cytosol)
   Genes: WP_040279860.1

83. 5'-nucleotidase (dAMP), EC 3.1.3.89
   DAMP + H2O -> Deoxyadenosine + Phosphate  (cytosol)
   Genes: WP_040279968.1 or WP_040281458.1

84. Ribonucleoside-diphosphate reductase (GDP), EC 1.17.4.1
   GDP + Reduced thioredoxin -> DGDP + H2O + Oxidized thioredoxin  (cytosol)
   Genes: WP_040280391.1 or WP_052466983.1

85. Deoxyguanylate kinase (dGMP:ATP), EC 2.7.4.8
   ATP + DGMP <-> ADP + DGDP  (cytosol)
   Genes: WP_084203453.1

86. Nucleoside-diphosphate kinase (ATP:dGDP), EC 2.7.4.6
   ATP + DGDP <-> ADP + DGTP  (cytosol)
   Genes: WP_040279055.1

87. Nucleoside triphosphate pyrophosphorylase (dgtp), EC 3.6.1.19
   DGTP + H2O -> DGMP + H+ + Diphosphate  (cytosol)
   Genes: WP_040279860.1

88. 5'-nucleotidase (dGMP), EC 3.1.3.89
   DGMP + H2O -> Deoxyguanosine + Phosphate  (cytosol)
   Genes: WP_040279968.1 or WP_040281458.1

89. Nucleoside triphosphate tripolyhydrolase, EC 3.1.5.1
   DGTP + H2O -> Deoxyguanosine + Inorganic triphosphate  (cytosol)
   Genes: WP_040279386.1

90. Ribonucleoside-diphosphate reductase (UDP), EC 1.17.4.1
   Reduced thioredoxin + UDP -> DUDP + H2O + Oxidized thioredoxin  (cytosol)
   Genes: WP_040280391.1 or WP_052466983.1

91. Ribonucleoside triphosphate reductase  ATP, EC 1.17.4.2
   ATP + Reduced thioredoxin -> DATP + H2O + Oxidized thioredoxin  (cytosol)
   Genes: WP_040279902.1

92. Ribonucleoside triphosphate reductase  GTP, EC 1.17.4.2
   GTP + Reduced thioredoxin -> DGTP + H2O + Oxidized thioredoxin  (cytosol)
   Genes: WP_040279902.1

Genes: WP_040278841.1, WP_040280069.1, WP_084203382.1, WP_084203453.1, WP_084203438.1, WP_040279490.1, WP_040281248.1, WP_040281155.1, WP_040282824.1, WP_040279089.1, WP_040278618.1, WP_040279848.1, WP_040279823.1, WP_040279986.1, WP_040280786.1, WP_052467150.1, WP_084203419.1, WP_040279516.1, WP_040278125.1, WP_040280225.1, WP_040281970.1, WP_040279648.1, WP_040279860.1, WP_040280210.1, WP_052467049.1, WP_084203427.1, WP_040280212.1, WP_084203426.1, WP_040279055.1, WP_040280592.1, WP_040278761.1, WP_040279968.1, WP_040281458.1, WP_040279969.1, WP_040281212.1, WP_040282364.1, WP_040279386.1, WP_040280005.1, WP_040279482.1, WP_040280391.1, WP_052466983.1, WP_040279902.1, WP_040281260.1, WP_040279275.1, WP_040278622.1, WP_040279631.1, WP_040279913.1